Pathway: Riboflavin metabolism - Ornithinimicrobium sp. INDO-MA30-4
KEGG pathway ord00740
Organism: Ornithinimicrobium sp. INDO-MA30-4 (Prokaryotes > Bacteria > Actinomycetota > Ornithinimicrobium)
Derived from the reference map by orthology, which does not show that the pathway is active here.
Only part of this genome's gene assignments is listed here.
Class: Metabolism > Metabolism of cofactors and vitamins

[Reactions]
Riboflavin => FMN. ATP + Riboflavin <=> ADP + FMN (R00549, EC 2.7.1.26). Catalysed by riboflavin kinase / FMN adenylyltransferase: L0A91_02330.
FMN => FAD. ATP + FMN <=> Diphosphate + FAD (R00161, EC 2.7.7.2). Catalysed by riboflavin kinase / FMN adenylyltransferase: L0A91_02330.
